Glycolysis in Cupriavidus basilensis

Class: Carbohydrate degradation. Proteins placed by automatic annotation (unreviewed entries).

Sub-pathway: D-glyceraldehyde 3-phosphate and glycerone phosphate from D-glucose
Step 2 of 4: glucose-6-phosphate isomerase (EC 5.3.1.9). Genes: pgi (RR42_m0696, A0A0C4Y5G3), pgi (RR42_m1820, A0A0C4Y8A7)
  alpha-D-glucose 6-phosphate = beta-D-fructose 6-phosphate [RHEA:11816]
Step 4 of 4: fructose-bisphosphate aldolase (EC 4.1.2.13). Genes: RR42_m0659 (A0A0C4YBV0), RR42_m3362 (A0A0C4YD71)
  beta-D-fructose 1,6-bisphosphate = D-glyceraldehyde 3-phosphate + dihydroxyacetone phosphate [RHEA:14729]

Sub-pathway: D-glyceraldehyde 3-phosphate from glycerone phosphate
Step 1 of 1: triose-phosphate isomerase (EC 5.3.1.1). Genes: tpiA (RR42_m1136, A0A0C4Y6I1)
  D-glyceraldehyde 3-phosphate = dihydroxyacetone phosphate [RHEA:18585]

Sub-pathway: pyruvate from D-glyceraldehyde 3-phosphate
Step 2 of 5: phosphoglycerate kinase (EC 2.7.2.3). Genes: pgk (RR42_m0656, A0A0C4Y5C4)
  (2R)-3-phosphoglycerate + ATP = (2R)-3-phospho-glyceroyl phosphate + ADP [RHEA:14801]
Step 3 of 5: phosphoglycerate mutase (2,3-diphosphoglycerate-dependent) (EC 5.4.2.11); phosphoglycerate mutase (2,3-diphosphoglycerate-independent) (EC 5.4.2.12). Genes: gpmA (RR42_m0372, A0A0C4YB44)
  (2R)-2-phosphoglycerate = (2R)-3-phosphoglycerate [RHEA:15901]
Step 4 of 5: phosphopyruvate hydratase (EC 4.2.1.11). Genes: eno (RR42_m1275, A0A0C4YDA2), eno (RR42_s2710, A0A0C4YUL7)
  (2R)-2-phosphoglycerate = phosphoenolpyruvate + H2O [RHEA:10164]
Step 5 of 5: pyruvate kinase (EC 2.7.1.40). Genes: RR42_m0658 (A0A0C4Y550), RR42_m4039 (A0A0C4YEW3), RR42_s2711 (A0A0C4YEW9)
  pyruvate + ATP = phosphoenolpyruvate + ADP + H(+) [RHEA:18157]
